One subsystem of EMBL GEMs Syntrophaceticus schinkii Sp3, a genome-scale metabolic model of Syntrophaceticus schinkii Sp3: 15 reactions and 16 genes.
The model file names no subsystems; reactions are grouped by the subsystem or pathway that their identifiers have in BiGG, VMH, KEGG or MetaCyc, so a group may be only a fragment of its pathway.

1. Alcohol dehydrogenase (ethanol, NADP), EC 1.1.1.1, 1.1.1.184, 1.1.1.2
   Ethanol + NADP+ <-> Acetaldehyde + H+ + NADPH  (cytosol)
   Genes: WP_044663789.1

2. Enolase, EC 4.2.1.11
   D-Glycerate 2-phosphate <-> H2O + Phosphoenolpyruvate  (cytosol)

3. Pyruvate kinase, EC 2.7.1.40
   ADP + H+ + Phosphoenolpyruvate -> ATP + Pyruvate  (cytosol)
   Genes: WP_044665629.1

4. Hexokinase (D-glucose:ATP), EC 2.7.1.2
   ATP + D-Glucose -> ADP + D-Glucose 6-phosphate + H+  (cytosol)
   Genes: WP_052835206.1 or WP_084710855.1

5. Glucose-6-phosphate isomerase, EC 5.3.1.9
   D-Glucose 6-phosphate <-> D-Fructose 6-phosphate  (cytosol)
   Genes: WP_044664025.1

6. Phosphofructokinase, EC 2.7.1.11
   ATP + D-Fructose 6-phosphate -> ADP + D-Fructose 1,6-bisphosphate + H+  (cytosol)
   Genes: WP_044665653.1

7. Fructose-bisphosphate aldolase, EC 4.1.2.13
   D-Fructose 1,6-bisphosphate <-> Dihydroxyacetone phosphate + Glyceraldehyde 3-phosphate  (cytosol)
   Genes: WP_044665796.1 or WP_044666078.1

8. Triose-phosphate isomerase, EC 5.3.1.1
   Dihydroxyacetone phosphate <-> Glyceraldehyde 3-phosphate  (cytosol)
   Genes: WP_044664032.1

9. Glyceraldehyde-3-phosphate dehydrogenase, EC 1.2.1.59
   Glyceraldehyde 3-phosphate + NAD+ + Phosphate <-> 3-Phospho-D-glyceroyl phosphate + H+ + NADH  (cytosol)
   Genes: WP_044664021.1

10. Glyceraldehyde-3-phosphate dehydrogenase (NAD(P)+) (phosphorylating), EC 1.2.1.59
   3-Phospho-D-glyceroyl phosphate + H+ + NADPH -> Glyceraldehyde 3-phosphate + NADP+ + Phosphate  (cytosol)
   Genes: WP_044664021.1

11. Phosphoglycerate kinase, EC 2.7.2.3
   3-Phospho-D-glycerate + ATP <-> 3-Phospho-D-glyceroyl phosphate + ADP  (cytosol)
   Genes: WP_044664032.1

12. Phosphoglycerate mutase, EC 5.4.2.12
   D-Glycerate 2-phosphate <-> 3-Phospho-D-glycerate  (cytosol)
   Genes: WP_044664019.1 or WP_044664335.1 or WP_052835602.1

13. Glycogen phosphorylase
   Glycogen + Phosphate -> D-Glucose 1-phosphate  (cytosol)

14. Glucose-1-phosphate adenylyltransferase, EC 2.7.7.27
   ATP + D-Glucose 1-phosphate + H+ -> ADPglucose + Diphosphate  (cytosol)
   Genes: WP_044666055.1

15. Glycogen synthase (ADPGlc), EC 2.4.1.21
   ADPglucose -> ADP + Glycogen + H+  (cytosol)
   Genes: WP_044664295.1 or WP_044665114.1

Genes: WP_044663789.1, WP_044665796.1, WP_044666078.1, WP_044664021.1, WP_044664295.1, WP_044665114.1, WP_044666055.1, WP_052835206.1, WP_084710855.1, WP_044665653.1, WP_044664025.1, WP_044664032.1, WP_044664019.1, WP_044664335.1, WP_052835602.1, WP_044665629.1

Subsystem: Glycolysis / Gluconeogenesis